Lipopolysaccharide Biosynthesis / Recycling in Terriglobus roseus GAS232
Subsystem of EMBL GEMs Terriglobus roseus GAS232, a genome-scale metabolic model of Terriglobus roseus GAS232. It holds 53 reactions and 28 genes.
The model file names no subsystems; reactions are grouped by the subsystem or pathway that their identifiers have in BiGG, VMH, KEGG or MetaCyc, so a group may be only a fragment of its pathway.

reaction | equation | compartment | EC | gene rule | PMID
3-deoxy -D-manno-octulosonic -acid 8-phosphate synthase | D-Arabinose 5-phosphate + H2O + Phosphoenolpyruvate => 3-Deoxy-D-manno-octulosonate 8-phosphate + Phosphate | cytosol | 2.5.1.55 | WP_083345548.1 | -
3-deoxy-manno-octulosonate-8-phosphatase | H2O + 3-Deoxy-D-manno-octulosonate 8-phosphate => 3-Deoxy-D-manno-2-octulosonate + Phosphate | cytosol | 3.1.3.45 | WP_083345946.1 | -
3-deoxy-manno-octulosonate cytidylyltransferase | CTP + 3-Deoxy-D-manno-2-octulosonate => CMP-3-deoxy-D-manno-octulosonate + Diphosphate | cytosol | 2.7.7.38 | WP_083347094.1 | -
3-deoxy-D-manno-octulosonic acid transferase | CMP-3-deoxy-D-manno-octulosonate + 2,3,2'3'-Tetrakis(beta-hydroxymyristoyl)-D-glucosaminyl-1,6-beta-D-glucosamine 1,4'-bisphosphate => CMP + H+ + KDO-lipid IV(A) | cytosol | 2.4.99.12 | WP_083347206.1 | -
3-deoxy-D-manno-octulosonic acid transferase | CMP-3-deoxy-D-manno-octulosonate + KDO-lipid IV(A) => CMP + H+ + KDO(2)-lipid IV(A) | cytosol | 2.4.99.13 | WP_083347206.1 | -
Endotoxin Synthesis (lauroyl transferase) | Dodecanoyl-ACP (n-C12:0ACP) + KDO(2)-lipid IV(A) => Acyl carrier protein + KDO(2)-lipid IV(A) with laurate | cytosol | 2.3.1.241 | WP_083344967.1 | -
UDP-N-acetylglucosamine acyltransferase | (R)-3-Hydroxytetradecanoyl-[acyl-carrier protein] + UDP-N-acetyl-D-glucosamine <=> Acyl carrier protein + UDP-3-O-(3-hydroxytetradecanoyl)-N-acetylglucosamine | cytosol | 2.3.1.129 | WP_083346274.1 or (WP_047490765.1 and WP_083346274.1) | -
UDP-2-N-acetylglucose-2,3-diamine acyltransferase | (R)-3-Hydroxytetradecanoyl-[acyl-carrier protein] + UDP-2-N-acetylglucose-2,3-diamine <=> Acyl carrier protein + H+ + UDP-3-N-(3-hydroxytetradecanoyl)-2-N-acetylglucosediamine | cytosol | - | WP_083346274.1 | -
UDP-3-N-2-N-acetylglucosediamine deacetylase | H2O + UDP-3-N-(3-hydroxytetradecanoyl)-2-N-acetylglucosediamine => Acetate + UDP-3-N-(3-hydroxytetradecanoyl)-glucose-2,3-diamine | cytosol | - | - | -
UDP-3-N-(3-hydroxymyristoyl)glucosediamine 2-N-acyltransferase | (R)-3-Hydroxytetradecanoyl-[acyl-carrier protein] + UDP-3-N-(3-hydroxytetradecanoyl)-glucose-2,3-diamine => Acyl carrier protein + H+ + UDP-2,3-bis(3-hydroxytetradecanoyl)glucosediamine | cytosol | - | WP_083346994.1 | -
Lipid A disaccaride synthase (glucosediaminyl) | 2,3-Bis(3-hydroxytetradecanoyl)-beta-D-glucosediamine 1-phosphate + UDP-2,3-bis(3-hydroxytetradecanoyl)glucosediamine => H+ + UDP + Lipid A Disaccharide (glucosediaminyl) | cytosol | - | WP_083346979.1 | -
Tetraacyldisaccharide 4'kinase (glucosediaminyl) | ATP + Lipid A Disaccharide (glucosediaminyl) => ADP + H+ + 2,3,2'3'-Tetrakis(beta-hydroxymyristoyl)-D-glucosaminyl-1,6-beta-D-glucosediaminyl 1,4'-bisphosphate | cytosol | - | WP_083346599.1 | -
3-deoxy-D-manno-octulosonic acid transferase (glucosediaminyl) | CMP-3-deoxy-D-manno-octulosonate + 2,3,2'3'-Tetrakis(beta-hydroxymyristoyl)-D-glucosaminyl-1,6-beta-D-glucosediaminyl 1,4'-bisphosphate => CMP + H+ + KDO-lipid IV(A) (glucosediaminyl) | cytosol | - | WP_083347206.1 | -
3-deoxy-D-manno-octulosonic acid transferase (glucosediaminyl) | CMP-3-deoxy-D-manno-octulosonate + KDO-lipid IV(A) (glucosediaminyl) => CMP + H+ + KDO(2)-lipid IV(A) (glucosediaminyl) | cytosol | - | WP_083347206.1 | -
Endotoxin Synthesis (lauroyl transferase) (glucosediaminyl) | Dodecanoyl-ACP (n-C12:0ACP) + KDO(2)-lipid IV(A) (glucosediaminyl) => Acyl carrier protein + KDO(2)-lipid IV(A) with laurate (glucosediaminyl) | cytosol | - | WP_083344967.1 | -
Endotoxin Synthesis (myristoyl transferase) (glucosediaminyl) | Myristoyl-ACP (n-C14:0ACP) + KDO(2)-lipid IV(A) with laurate (glucosediaminyl) => Acyl carrier protein + KDO(2)-lipid (A) (glucosediaminyl) | cytosol | - | - | -
Heptosyltransferase I (LPS core synthesis) (glucosediaminyl) | ADP-L-glycero-D-manno-heptose + KDO(2)-lipid (A) (glucosediaminyl) => ADP + H+ + Heptosyl-kdo2-lipidA (glucosediaminyl) | cytosol | - | WP_083346600.1 | -
Heptosyltransferase II (LPS core synthesis) (glucosediaminyl) | ADP-L-glycero-D-manno-heptose + Heptosyl-kdo2-lipidA (glucosediaminyl) => ADP + H+ + Heptosyl-heptosyl-kdo2-lipidA (glucosediaminyl) | cytosol | - | - | -
Glucosyltransferase (LPS core synthesis) (glucosediamine) (glucosyl-(1->4Hep1)-heptosyl-(1->3)-heptosyl-(1->5)-kdo2-lipidA) | UDPglucose + Heptosyl-heptosyl-kdo2-lipidA (glucosediaminyl) => H+ + UDP + Glucosyl-heptosyl-heptosyl-kdo2-lipidA (glucosediamine) | cytosol | - | WP_083346835.1 | -
Heptosyltransferase (LPS core synthesis) (glucosediamine) (heptosyl-(1->3Hep2)-glucosyl-(1->4Hep1)-heptosyl-(1->3)-heptosyl-(1->5)-kdo2-lipidA) | ADP-L-glycero-D-manno-heptose + Glucosyl-heptosyl-heptosyl-kdo2-lipidA (glucosediamine) => ADP + H+ + Heptosyl-glucosyl-heptosyl-heptosyl-kdo2-lipidA (glucosediamine) | cytosol | - | - | -
Geobacter metallireucens modelified lipid A transport via ABC system (periplasm) | ATP [cytosol] + H2O [cytosol] + Heptosyl-glucosyl-heptosyl-heptosyl-kdo2-lipidA (glucosediamine) [cytosol] => ADP [cytosol] + H+ [cytosol] + Phosphate [cytosol] + Heptosyl-glucosyl-heptosyl-heptosyl-kdo2-lipidA (glucosediamine) [periplasm] | several | - | WP_083344346.1 | -
4-amino-4-deoxy-L-arabinotransferase (LPS lipid A modification, periplasmic face of membrane)) | Undecaprenyl phosphate-4-amino-4-deoxy-L-arabinose + Heptosyl-glucosyl-heptosyl-heptosyl-kdo2-lipidA (glucosediamine) => Undecaprenyl phosphate + 4-Amino-4-deoxy-L-arabinose modified core oligosaccharide lipid A (G. metallireducens, variant 2) | periplasm | - | WP_083343501.1 | -
G. metallireducens core lipid A transport via ABC system (periplasm to extracellular) | ATP [cytosol] + H2O [cytosol] + 4-Amino-4-deoxy-L-arabinose modified core oligosaccharide lipid A (G. metallireducens, variant 2) [periplasm] => ADP [cytosol] + H+ [cytosol] + Phosphate [cytosol] + 4-Amino-4-deoxy-L-arabinose modified core oligosaccharide lipid A (G. metallireducens, variant 2) [extracellular space] | several | - | - | -
Undecaprenyl phosphate transport (cytoplasm to periplasm) | Undecaprenyl phosphate [periplasm] => Undecaprenyl phosphate [cytosol] | several | - | - | -
Undecaprenyl phosphate-L-Ara4FN transferase | Undecaprenyl phosphate + Uridine 5''-diphospho-{beta}-4-deoxy-4-formamido-L-arabinose => Undecaprenyl phosphate-4-amino-4-formyl-L-arabinose + UDP | cytosol | - | WP_083344994.1 or WP_083345137.1 or WP_083345311.1 | -
Undecaprenyl phosphate-L-Ara4FN formylase | H2O + Undecaprenyl phosphate-4-amino-4-formyl-L-arabinose => Formate + Undecaprenyl phosphate-4-amino-4-deoxy-L-arabinose | cytosol | - | WP_083345001.1 | -
Transport (cytoplasm to periplasm) | Undecaprenyl phosphate-4-amino-4-deoxy-L-arabinose [cytosol] => Undecaprenyl phosphate-4-amino-4-deoxy-L-arabinose [periplasm] | several | - | - | -
4-amino-4-deoxy-L-arabinotransferase (LPS lipid A modification, periplasmic face of membrane)) | Undecaprenyl phosphate-4-amino-4-deoxy-L-arabinose + Heptosyl-glucosyl-heptosyl-heptosyl-kdo2-lipidA => Undecaprenyl phosphate + 4-Amino-4-deoxy-L-arabinose modified core oligosaccharide lipid A (G. metallireducens, variant 1) | periplasm | - | WP_083343501.1 | -
G. metallireducens core lipid A transport via ABC system (periplasm to extracellular) | ATP [cytosol] + H2O [cytosol] + 4-Amino-4-deoxy-L-arabinose modified core oligosaccharide lipid A (G. metallireducens, variant 1) [periplasm] => ADP [cytosol] + H+ [cytosol] + Phosphate [cytosol] + 4-Amino-4-deoxy-L-arabinose modified core oligosaccharide lipid A (G. metallireducens, variant 1) [extracellular space] | several | - | - | -
UDP-N-2,N-3-di-(3-hydroxyacyl)glucosediamine pyrophosphatase | H2O + UDP-2,3-bis(3-hydroxytetradecanoyl)glucosediamine => 2 H+ + UMP + 2,3-Bis(3-hydroxytetradecanoyl)-beta-D-glucosediamine 1-phosphate | cytosol | - | - | -
UDP-3-O-acetylglucosamine deacetylase | H2O + UDP-3-O-(3-hydroxytetradecanoyl)-N-acetylglucosamine => Acetate + UDP-3-O-(3-hydroxytetradecanoyl)-D-glucosamine | cytosol | 3.5.1.108 | WP_083347159.1 | -
UDP-3-O-(3-hydroxymyristoyl)glucosamine acyltransferase | (R)-3-Hydroxytetradecanoyl-[acyl-carrier protein] + UDP-3-O-(3-hydroxytetradecanoyl)-D-glucosamine => Acyl carrier protein + H+ + UDP-2,3-bis(3-hydroxytetradecanoyl)glucosamine | cytosol | 2.3.1.191 | WP_083346994.1 | -
Lipid A disaccaride synthase | 2,3-Bis(3-hydroxytetradecanoyl)-beta-D-glucosaminyl 1-phosphate + UDP-2,3-bis(3-hydroxytetradecanoyl)glucosamine => H+ + Lipid A Disaccharide + UDP | cytosol | 2.4.1.182 | WP_083346979.1 | -
Tetraacyldisaccharide 4'kinase | ATP + Lipid A Disaccharide => ADP + H+ + 2,3,2'3'-Tetrakis(beta-hydroxymyristoyl)-D-glucosaminyl-1,6-beta-D-glucosamine 1,4'-bisphosphate | cytosol | 2.7.1.130 | WP_083346599.1 | -
UDP-sugar hydrolase | H2O + UDP-2,3-bis(3-hydroxytetradecanoyl)glucosamine => 2 H+ + 2,3-Bis(3-hydroxytetradecanoyl)-beta-D-glucosaminyl 1-phosphate + UMP | cytosol | 3.6.1.54 | - | -
Endotoxin Synthesis (myristoyl transferase) | KDO(2)-lipid IV(A) with laurate + Myristoyl-ACP (n-C14:0ACP) => Acyl carrier protein + KDO(2)-lipid (A) | cytosol | 2.3.1.243 | - | -
Heptosyltransferase I (LPS core synthesis) | ADP-L-glycero-D-manno-heptose + KDO(2)-lipid (A) => ADP + H+ + Heptosyl-kdo2-lipidA | cytosol | 2.4 | WP_083346600.1 | -
Heptosyltransferase II (LPS core synthesis) | ADP-L-glycero-D-manno-heptose + Heptosyl-kdo2-lipidA => ADP + H+ + Heptosyl-heptosyl-kdo2-lipidA | cytosol | 2 | - | -
Glucosyltransferase (LPS core synthesis) (glucosyl-(1->4Hep1)-heptosyl-(1->3)-heptosyl-(1->5)-kdo2-lipidA) | Heptosyl-heptosyl-kdo2-lipidA + UDPglucose => H+ + UDP + Glucosyl-heptosyl-heptosyl-kdo2-lipidA | cytosol | - | WP_083346835.1 | -
Heptosyltransferase (LPS core synthesis) (heptosyl-(1->3Hep2)-glucosyl-(1->4Hep1)-heptosyl-(1->3)-heptosyl-(1->5)-kdo2-lipidA) | ADP-L-glycero-D-manno-heptose + Glucosyl-heptosyl-heptosyl-kdo2-lipidA => ADP + H+ + Heptosyl-glucosyl-heptosyl-heptosyl-kdo2-lipidA | cytosol | - | - | -
Geobacter metallireucens modelified lipid A transport via ABC system (periplasm) | ATP [cytosol] + H2O [cytosol] + Heptosyl-glucosyl-heptosyl-heptosyl-kdo2-lipidA [cytosol] => ADP [cytosol] + H+ [cytosol] + Phosphate [cytosol] + Heptosyl-glucosyl-heptosyl-heptosyl-kdo2-lipidA [periplasm] | several | - | WP_083344346.1 | -
Lipid A transport via ABC system (periplasm) | ATP [cytosol] + H2O [cytosol] + KDO(2)-lipid (A) [cytosol] => ADP [cytosol] + H+ [cytosol] + Phosphate [cytosol] + KDO(2)-lipid (A) [periplasm] | several | - | WP_083343695.1 or WP_083344346.1 or WP_083344641.1 | -
Lipid A transport via vector (periplasm to extracellular) | KDO(2)-lipid (A) [periplasm] => KDO(2)-lipid (A) [extracellular space] | several | - | - | -
Sedoheptulose 7-phosphate isomerase | Sedoheptulose 7-phosphate => D-Glycero-D-manno-heptose 7-phosphate | cytosol | 5.3.1.28 | WP_083344942.1 | -
D-glycero-D-manno-heptose 7-phosphate kinase | ATP + D-Glycero-D-manno-heptose 7-phosphate => ADP + D-Glycero-D-manno-heptose 1,7-bisphosphate + H+ | cytosol | - | WP_083344920.1 or WP_083345963.1 | -
D-glycero-D-manno-heptose 1,7-bisphosphate phosphatase | D-Glycero-D-manno-heptose 1,7-bisphosphate + H2O => D-Glycero-D-manno-heptose 1-phosphate + Phosphate | cytosol | - | WP_083345589.1 | -
D-glycero-D-manno-hepose 1-phosphate adenyltransferase | ATP + D-Glycero-D-manno-heptose 1-phosphate + H+ => ADP-D-glycero-D-manno-heptose + Diphosphate | cytosol | 2.7.7.70 | WP_083344920.1 or WP_083345963.1 | -
ADP-D-glycero-D-manno-heptose epimerase | ADP-D-glycero-D-manno-heptose => ADP-L-glycero-D-manno-heptose | cytosol | 5.1.3.20 | WP_083347014.1 | -
UDP-N-acetylglucosamine 3-dehydrogenase, NAD-dependent | Nicotinamide adenine dinucleotide + UDP-N-acetyl-D-glucosamine <=> H+ + Nicotinamide adenine dinucleotide - reduced + UDP-2-acetamido-2-deoxy-alpha-D-ribo-hexopyranos-3-ulose | cytosol | - | WP_083346358.1 | -
UDP-2-acetamido-2-deoxy-alpha-D-ribo-hexopyranos-3-ulose 3-aminotransferase | L-Glutamate + UDP-2-acetamido-2-deoxy-alpha-D-ribo-hexopyranos-3-ulose <=> 2-Oxoglutarate + UDP-2-N-acetylglucose-2,3-diamine | cytosol | - | WP_083347024.1 | -
UDP-4''-ketopentose:UDP-4-amino-4-deoxy-L-arabinose aminotransferase | L-Glutamate + UDP-4-keto-pyranose <=> 2-Oxoglutarate + Uridine 5''-diphospho-{beta}-4-deoxy-4-amino-L-arabinose | cytosol | 2.6.1.87 | - | -
UDP-L-Ara4N formyltransferase | 10-Formyltetrahydrofolate + Uridine 5''-diphospho-{beta}-4-deoxy-4-amino-L-arabinose => H+ + 5,6,7,8-Tetrahydrofolate + Uridine 5''-diphospho-{beta}-4-deoxy-4-formamido-L-arabinose | cytosol | 2.1.2.13 | - | -
UDP-glucuronate C-4'' decarboxylase | Nicotinamide adenine dinucleotide + UDP-D-glucuronate => CO2 + Nicotinamide adenine dinucleotide - reduced + UDP-4-keto-pyranose | cytosol | 1.1.1.305 | - | -